MapMan bin: Solute transport > channels > mechanosensitive cation channel (MCA)
Species: Calamus simplicifolius
Database: MapMan bin assignment (PLAZA 5.0)
Identifier: 24.3.6
Parent bin: Solute transport > channels

Genes assigned to this bin (4):
CALSI_Maker00045554 CALSI_Maker00032668 CALSI_Maker00032657 CALSI_Maker00028880
